# Secondary bile acid biosynthesis - Enterococcus casseliflavus
KEGG pathway ecas00121
Organism: Enterococcus casseliflavus (Prokaryotes > Bacteria > Bacilli > Enterococcus)
Projected from a reference pathway through KEGG orthologs, so not all of it need apply to this organism.
Class: Metabolism > Lipid metabolism

Genes
- ECBG_02025: choloylglycine hydrolase [K01442; EC 3.5.1.24]
